Methionine Metabolism in Selenomonas artemidis DSM 19719
Subsystem of EMBL GEMs Selenomonas artemidis DSM 19719, a genome-scale metabolic model of Selenomonas artemidis DSM 19719. It holds 14 reactions and 11 genes.
The model file names no subsystems; reactions are grouped by the subsystem or pathway that their identifiers have in BiGG, VMH, KEGG or MetaCyc, so a group may be only a fragment of its pathway.

- Acetyl-CoA + L-Homoserine ⇌ CoA + O Acetyl L homoserine in the cytosol. Homoserine O trans acetylase (EC 2.3.1.31), encoded by WP_009350580.1 or WP_026761976.1.
- Hydrogen sulfide + O Acetyl L homoserine → Acetate + H+ + L-Homocysteine in the cytosol. O acetylhomoserine  thiol  lyase (EC 2.5.1.49), encoded by WP_009350580.1.
- S-Adenosyl-L-homocysteine + H2O ⇌ Adenosine + L-Homocysteine in the cytosol. Adenosylhomocysteinase (EC 3.3.1.1), encoded by WP_026761805.1.
- S-Adenosyl-L-methionine + L-Homocysteine → S-Adenosyl-L-homocysteine + H+ + L-Methionine in the cytosol. Homocysteine S-methyltransferase (EC 2.1.1.10), encoded by WP_026761452.1 or WP_026761518.1.
- ATP + H2O + L-Methionine → S-Adenosyl-L-methionine + Phosphate + Diphosphate in the cytosol. Methionine adenosyltransferase (EC 2.5.1.6), encoded by WP_009349658.1.
- Hydrogen peroxide + L-Methionine → H2O + L-Methionine Sulfoxide in the cytosol. Methionine oxidation (spontaneous), spontaneous (no gene).
- L-Methionine Sulfoxide + Reduced thioredoxin → H2O + L-Methionine + Oxidized thioredoxin in the cytosol. L-methionine-S-oxide reductase (EC 1.8.4.14), encoded by WP_026762328.1.
- Hydrogen peroxide + L-Methionine → H2O + L-methionine-R-sulfoxide in the cytosol. Methionine oxidation 2 (spontaneous), spontaneous (no gene).
- L-methionine-R-sulfoxide + Reduced thioredoxin → H2O + L-Methionine + Oxidized thioredoxin in the cytosol. L-methionine-R-sulfoxide reductase (EC 1.8.4.14), encoded by WP_026762328.1.
- 5-Methyltetrahydrofolate + L-Homocysteine → H+ + L-Methionine + 5,6,7,8-Tetrahydrofolate in the cytosol. Methionine synthase (EC 2.1.1.13), encoded by WP_009350068.1 or WP_026761453.1.
- L-Homoserine + Succinyl-CoA → CoA + O-Succinyl-L-homoserine in the cytosol. Homoserine O-succinyltransferase (EC 2.3.1.46), encoded by WP_026761976.1.
- L-Cysteine + O-Succinyl-L-homoserine → L-Cystathionine + H+ + Succinate in the cytosol. O-succinylhomoserine lyase (L-cysteine) (EC 2.5.1.48), no gene assigned.
- L-Cystathionine + H2O → L-Homocysteine + Ammonium + Pyruvate in the cytosol. Cystathionine b-lyase (EC 4.4.1.8), encoded by WP_026761532.1 or WP_026761533.1.
- Hydrogen sulfide + O-Succinyl-L-homoserine → H+ + L-Homocysteine + Succinate in the cytosol. O-succinylhomoserine lyase (H2S) (EC 2.5.1.48), encoded by WP_009350580.1.

Genes: WP_026761805.1, WP_009350580.1, WP_026761532.1, WP_026761533.1, WP_026761452.1, WP_026761518.1, WP_026761976.1, WP_009349658.1, WP_009350068.1, WP_026761453.1, WP_026762328.1